Organism: Henningerozyma blattae CBS 6284. Proteins placed by automatic annotation (unreviewed entries).

Member: ribonucleoside-diphosphate reductase (EC 1.17.4.1). Genes: TBLA0C04740 (TBLA_0C04740, I2H1L8), TBLA0J01350 (TBLA_0J01350, I2H9S9)
  a 2'-deoxyribonucleoside 5'-diphosphate + [thioredoxin]-disulfide + H2O = a ribonucleoside 5'-diphosphate + [thioredoxin]-dithiol [RHEA:23252]

Pathway: DNA replication (genetic information processing) in Henningerozyma blattae CBS 6284.
